LOC104235720 targets
Nicotiana sylvestris, PlantRegMap

Genes with the motif in their promoter (1219):
LOC104209948, LOC104209955, LOC104209981, LOC104210003, LOC104210009, LOC104210012, LOC104210025, LOC104210066, LOC104210083, LOC104210088, LOC104210177, LOC104210178, LOC104210202, LOC104210222, LOC104210234, LOC104210306, LOC104210344, LOC104210347, LOC104210377, LOC104210383, LOC104210399, LOC104210409, LOC104210429, LOC104210439, LOC104210451,
LOC104210466, LOC104210477, LOC104210532, LOC104210539, LOC104210583, LOC104210594, LOC104210598, LOC104210599, LOC104210632, LOC104210638, LOC104210689, LOC104210703, LOC104210748, LOC104210827, LOC104210854, LOC104210861, LOC104210897, LOC104210946, LOC104210955, LOC104210980, LOC104210998, LOC104211003, LOC104211036, LOC104211041, LOC104211100,
LOC104211140, LOC104211227, LOC104211247, LOC104211304, LOC104211309, LOC104211313, LOC104211325, LOC104211346, LOC104211364, LOC104211397, LOC104211436, LOC104211456, LOC104211468, LOC104211512, LOC104211515, LOC104211599, LOC104211605, LOC104211639, LOC104211640, LOC104211649, LOC104211660, LOC104211735, LOC104211790, LOC104211814, LOC104211893,
LOC104211899, LOC104211902, LOC104211917, LOC104211926, LOC104211955, LOC104212071, LOC104212120, LOC104212140, LOC104212173, LOC104212253, LOC104212274, LOC104212295, LOC104212329, LOC104212381, LOC104212411, LOC104212503, LOC104212517, LOC104212603, LOC104212630, LOC104212631, LOC104212661, LOC104212674, LOC104212719, LOC104212742, LOC104212747,
LOC104212804, LOC104212828, LOC104212889, LOC104212891, LOC104212915, LOC104212967, LOC104212971, LOC104212985, LOC104213005, LOC104213053, LOC104213063, LOC104213129, LOC104213162, LOC104213174, LOC104213179, LOC104213213, LOC104213228, LOC104213277, LOC104213418, LOC104213430, LOC104213479, LOC104213575, LOC104213625, LOC104213664, LOC104213720,
LOC104213724, LOC104213807, LOC104213808, LOC104213823, LOC104213836, LOC104213927, LOC104214114, LOC104214138, LOC104214219, LOC104214253, LOC104214257, LOC104214279, LOC104214328, LOC104214341, LOC104214421, LOC104214431, LOC104214460, LOC104214462, LOC104214519, LOC104214605, LOC104214610, LOC104214664, LOC104214722, LOC104214739, LOC104214743,
LOC104214783, LOC104214790, LOC104214867, LOC104215041, LOC104215050, LOC104215069, LOC104215093, LOC104215106, LOC104215150, LOC104215231, LOC104215242, LOC104215248, LOC104215270, LOC104215333, LOC104215381, LOC104215393, LOC104215416, LOC104215503, LOC104215557, LOC104215608, LOC104215628, LOC104215648, LOC104215700, LOC104215705, LOC104215763,
LOC104215776, LOC104215785, LOC104215821, LOC104215839, LOC104215840, LOC104215865, LOC104215866, LOC104215876, LOC104215895, LOC104215936, LOC104215938, LOC104215948, LOC104215980, LOC104215987, LOC104215990, LOC104216019, LOC104216059, LOC104216072, LOC104216104, LOC104216119, LOC104216160, LOC104216162, LOC104216183, LOC104216200, LOC104216208,
LOC104216221, LOC104216264, LOC104216268, LOC104216282, LOC104216324, LOC104216363, LOC104216388, LOC104216445, LOC104216461, LOC104216477, LOC104216519, LOC104216529, LOC104216612, LOC104216627, LOC104216663, LOC104216687, LOC104216716, LOC104216780, LOC104216822, LOC104216827, LOC104216832, LOC104216896, LOC104216929, LOC104216943, LOC104217023,
LOC104217027, LOC104217062, LOC104217128, LOC104217132, LOC104217139, LOC104217186, LOC104217189, LOC104217204, LOC104217356, LOC104217397, LOC104217400, LOC104217653, LOC104217659, LOC104217661, LOC104217709, LOC104217712, LOC104217744, LOC104217746, LOC104217784, LOC104217809, LOC104217816, LOC104217842, LOC104217857, LOC104217876, LOC104217895,
LOC104217940, LOC104217945, LOC104218034, LOC104218055, LOC104218056, LOC104218084, LOC104218100, LOC104218105, LOC104218159, LOC104218237, LOC104218255, LOC104218274, LOC104218285, LOC104218292, LOC104218339, LOC104218344, LOC104218352, LOC104218359, LOC104218426, LOC104218517, LOC104218522, LOC104218538, LOC104218552, LOC104218580, LOC104218582,
LOC104218593, LOC104218691, LOC104218722, LOC104218838, LOC104218855, LOC104218857, LOC104218860, LOC104218865, LOC104218873, LOC104218888, LOC104218927, LOC104218957, LOC104218981, LOC104219002, LOC104219004, LOC104219048, LOC104219056, LOC104219092, LOC104219098, LOC104219102, LOC104219113, LOC104219147, LOC104219162, LOC104219232, LOC104219267,
LOC104219298, LOC104219344, LOC104219406, LOC104219448, LOC104219459, LOC104219463, LOC104219484, LOC104219514, LOC104219572, LOC104219593, LOC104219615, LOC104219659, LOC104219729, LOC104219745, LOC104219767, LOC104219797, LOC104219871, LOC104219893, LOC104219895, LOC104219931, LOC104219936, LOC104220024, LOC104220071, LOC104220072, LOC104220158,
LOC104220169, LOC104220175, LOC104220190, LOC104220199, LOC104220206, LOC104220224, LOC104220329, LOC104220331, LOC104220358, LOC104220376, LOC104220461, LOC104220604, LOC104220660, LOC104220662, LOC104220671, LOC104220682, LOC104220685, LOC104220695, LOC104220733, LOC104220737, LOC104220750, LOC104220778, LOC104220822, LOC104220832, LOC104220887,
LOC104220889, LOC104220905, LOC104220935, LOC104220941, LOC104220957, LOC104220959, LOC104220960, LOC104220976, LOC104221007, LOC104221068, LOC104221070, LOC104221094, LOC104221143, LOC104221147, LOC104221150, LOC104221250, LOC104221298, LOC104221329, LOC104221404, LOC104221438, LOC104221447, LOC104221640, LOC104221675, LOC104221758, LOC104221762,
LOC104221782, LOC104221850, LOC104221857, LOC104221872, LOC104221885, LOC104221891, LOC104221931, LOC104221940, LOC104221976, LOC104222011, LOC104222040, LOC104222063, LOC104222082, LOC104222100, LOC104222167, LOC104222254, LOC104222261, LOC104222381, LOC104222426, LOC104222480, LOC104222490, LOC104222491, LOC104222497, LOC104222540, LOC104222593,
LOC104222600, LOC104222624, LOC104222649, LOC104222742, LOC104222761, LOC104222762, LOC104222784, LOC104222803, LOC104222841, LOC104222864, LOC104222884, LOC104222895, LOC104222906, LOC104222931, LOC104222983, LOC104222986, LOC104223009, LOC104223083, LOC104223165, LOC104223223, LOC104223254, LOC104223262, LOC104223273, LOC104223308, LOC104223426,
LOC104223469, LOC104223474, LOC104223483, LOC104223488, LOC104223574, LOC104223617, LOC104223698, LOC104223739, LOC104223818, LOC104223854, LOC104223906, LOC104223961, LOC104224036, LOC104224038, LOC104224084, LOC104224107, LOC104224121, LOC104224162, LOC104224205, LOC104224208, LOC104224230, LOC104224347, LOC104224360, LOC104224395, LOC104224434,
LOC104224576, LOC104224646, LOC104224649, LOC104224721, LOC104224736, LOC104224776, LOC104224813, LOC104224823, LOC104224898, LOC104224913, LOC104224986, LOC104225015, LOC104225017, LOC104225114, LOC104225135, LOC104225150, LOC104225184, LOC104225192, LOC104225194, LOC104225203, LOC104225312, LOC104225336, LOC104225337, LOC104225363, LOC104225407,
LOC104225572, LOC104225595, LOC104225619, LOC104225674, LOC104225707, LOC104225771, LOC104225776, LOC104225787, LOC104225796, LOC104225798, LOC104225844, LOC104225850, LOC104225921, LOC104225973, LOC104226028, LOC104226152, LOC104226174, LOC104226189, LOC104226192, LOC104226207, LOC104226220, LOC104226235, LOC104226378, LOC104226415, LOC104226470,
LOC104226478, LOC104226496, LOC104226545, LOC104226598, LOC104226637, LOC104226646, LOC104226649, LOC104226703, LOC104226740, LOC104226908, LOC104226928, LOC104226930, LOC104226940, LOC104226995, LOC104227003, LOC104227012, LOC104227088, LOC104227103, LOC104227106, LOC104227117, LOC104227187, LOC104227227, LOC104227251, LOC104227259, LOC104227381,
LOC104227423, LOC104227467, LOC104227491, LOC104227501, LOC104227521, LOC104227577, LOC104227620, LOC104227667, LOC104227675, LOC104227746, LOC104227771, LOC104227914, LOC104228069, LOC104228127, LOC104228146, LOC104228174, LOC104228190, LOC104228228, LOC104228283, LOC104228305, LOC104228320, LOC104228367, LOC104228378, LOC104228388, LOC104228416,
LOC104228419, LOC104228450, LOC104228489, LOC104228500, LOC104228502, LOC104228573, LOC104228600, LOC104228625, LOC104228627, LOC104228628, LOC104228683, LOC104228778, LOC104228796, LOC104228799, LOC104228884, LOC104228895, LOC104228915, LOC104228925, LOC104228930, LOC104229053, LOC104229127, LOC104229142, LOC104229216, LOC104229315, LOC104229317,
LOC104229390, LOC104229398, LOC104229459, LOC104229540, LOC104229592, LOC104229611, LOC104229630, LOC104229651, LOC104229677, LOC104229701, LOC104229707, LOC104229727, LOC104229733, LOC104229771, LOC104229808, LOC104229837, LOC104229842, LOC104229847, LOC104229915, LOC104229916, LOC104229946, LOC104229979, LOC104230020, LOC104230053, LOC104230058,
LOC104230071, LOC104230079, LOC104230080, LOC104230097, LOC104230122, LOC104230133, LOC104230174, LOC104230259, LOC104230283, LOC104230284, LOC104230395, LOC104230396, LOC104230446, LOC104230447, LOC104230458, LOC104230473, LOC104230491, LOC104230547, LOC104230642, LOC104230710, LOC104230740, LOC104230779, LOC104230799, LOC104230812, LOC104230834,
LOC104230840, LOC104230882, LOC104230967, LOC104231004, LOC104231037, LOC104231067, LOC104231092, LOC104231121, LOC104231123, LOC104231172, LOC104231351, LOC104231381, LOC104231508, LOC104231526, LOC104231595, LOC104231682, LOC104231760, LOC104231798, LOC104231808, LOC104231814, LOC104231816, LOC104231819, LOC104231909, LOC104231928, LOC104231930,
LOC104231931, LOC104231967, LOC104232090, LOC104232153, LOC104232195, LOC104232203, LOC104232230, LOC104232247, LOC104232291, LOC104232324, LOC104232340, LOC104232365, LOC104232444, LOC104232503, LOC104232516, LOC104232526, LOC104232587, LOC104232696, LOC104232700, LOC104232704, LOC104232738, LOC104232740, LOC104232765, LOC104232786, LOC104232807,
LOC104232818, LOC104232937, LOC104233010, LOC104233034, LOC104233053, LOC104233072, LOC104233119, LOC104233121, LOC104233125, LOC104233154, LOC104233194, LOC104233241, LOC104233263, LOC104233266, LOC104233423, LOC104233490, LOC104233508, LOC104233517, LOC104233518, LOC104233550, LOC104233551, LOC104233569, LOC104233603, LOC104233626, LOC104233631,
LOC104233654, LOC104233655, LOC104233690, LOC104233733, LOC104233752, LOC104233784, LOC104233820, LOC104233829, LOC104233857, LOC104233859, LOC104233866, LOC104233926, LOC104233934, LOC104233978, LOC104233985, LOC104234059, LOC104234073, LOC104234080, LOC104234143, LOC104234153, LOC104234244, LOC104234247, LOC104234269, LOC104234287, LOC104234370,
LOC104234407, LOC104234480, LOC104234499, LOC104234509, LOC104234516, LOC104234524, LOC104234544, LOC104234562, LOC104234587, LOC104234624, LOC104234633, LOC104234657, LOC104234669, LOC104234675, LOC104234682, LOC104234690, LOC104234716, LOC104234808, LOC104234816, LOC104234833, LOC104234834, LOC104234893, LOC104234901, LOC104234903, LOC104234935,
LOC104235028, LOC104235057, LOC104235060, LOC104235070, LOC104235101, LOC104235136, LOC104235151, LOC104235243, LOC104235301, LOC104235341, LOC104235343, LOC104235359, LOC104235414, LOC104235418, LOC104235426, LOC104235501, LOC104235546, LOC104235558, LOC104235572, LOC104235598, LOC104235599, LOC104235638, LOC104235639, LOC104235688, LOC104235697,
LOC104235702, LOC104235720, LOC104235726, LOC104235740, LOC104235754, LOC104235755, LOC104235764, LOC104235772, LOC104235910, LOC104235952, LOC104236019, LOC104236031, LOC104236121, LOC104236123, LOC104236138, LOC104236144, LOC104236162, LOC104236226, LOC104236233, LOC104236252, LOC104236268, LOC104236382, LOC104236419, LOC104236445, LOC104236466,
LOC104236486, LOC104236572, LOC104236582, LOC104236608, LOC104236611, LOC104236624, LOC104236724, LOC104236730, LOC104236767, LOC104236877, LOC104236879, LOC104236892, LOC104236925, LOC104236931, LOC104236967, LOC104236972, LOC104236985, LOC104237030, LOC104237062, LOC104237068, LOC104237072, LOC104237108, LOC104237145, LOC104237148, LOC104237237,
LOC104237255, LOC104237321, LOC104237328, LOC104237355, LOC104237366, LOC104237456, LOC104237479, LOC104237549, LOC104237564, LOC104237570, LOC104237615, LOC104237668, LOC104237671, LOC104237711, LOC104237732, LOC104237747, LOC104237776, LOC104237784, LOC104237877, LOC104237925, LOC104238003, LOC104238064, LOC104238093, LOC104238200, LOC104238208,
LOC104238221, LOC104238237, LOC104238247, LOC104238292, LOC104238315, LOC104238365, LOC104238417, LOC104238423, LOC104238477, LOC104238493, LOC104238533, LOC104238546, LOC104238633, LOC104238719, LOC104238827, LOC104238856, LOC104238860, LOC104238869, LOC104238881, LOC104238917, LOC104238951, LOC104238953, LOC104238957, LOC104238959, LOC104239017,
LOC104239136, LOC104239152, LOC104239187, LOC104239252, LOC104239264, LOC104239294, LOC104239317, LOC104239418, LOC104239433, LOC104239442, LOC104239446, LOC104239553, LOC104239564, LOC104239579, LOC104239590, LOC104239691, LOC104239695, LOC104239719, LOC104239721, LOC104239747, LOC104239784, LOC104239792, LOC104239793, LOC104239796, LOC104239804,
LOC104239833, LOC104239852, LOC104239888, LOC104239899, LOC104240020, LOC104240047, LOC104240086, LOC104240098, LOC104240136, LOC104240152, LOC104240281, LOC104240320, LOC104240327, LOC104240328, LOC104240407, LOC104240429, LOC104240442, LOC104240451, LOC104240466, LOC104240501, LOC104240532, LOC104240533, LOC104240657, LOC104240673, LOC104240674,
LOC104240762, LOC104240765, LOC104240812, LOC104240860, LOC104240995, LOC104241003, LOC104241011, LOC104241014, LOC104241056, LOC104241184, LOC104241215, LOC104241239, LOC104241348, LOC104241412, LOC104241433, LOC104241453, LOC104241493, LOC104241507, LOC104241600, LOC104241617, LOC104241625, LOC104241662, LOC104241702, LOC104241741, LOC104241743,
LOC104241794, LOC104241854, LOC104241867, LOC104241878, LOC104241881, LOC104242028, LOC104242105, LOC104242141, LOC104242160, LOC104242167, LOC104242182, LOC104242207, LOC104242230, LOC104242260, LOC104242287, LOC104242330, LOC104242346, LOC104242421, LOC104242446, LOC104242459, LOC104242462, LOC104242488, LOC104242496, LOC104242570, LOC104242589,
LOC104242655, LOC104242692, LOC104242748, LOC104242831, LOC104242864, LOC104242871, LOC104242981, LOC104242995, LOC104243043, LOC104243079, LOC104243228, LOC104243351, LOC104243373, LOC104243377, LOC104243383, LOC104243445, LOC104243505, LOC104243531, LOC104243674, LOC104243766, LOC104243796, LOC104243803, LOC104243811, LOC104243825, LOC104243836,
LOC104243845, LOC104243847, LOC104243909, LOC104244071, LOC104244076, LOC104244111, LOC104244116, LOC104244157, LOC104244202, LOC104244207, LOC104244261, LOC104244265, LOC104244288, LOC104244301, LOC104244363, LOC104244401, LOC104244425, LOC104244519, LOC104244566, LOC104244635, LOC104244641, LOC104244703, LOC104244729, LOC104244734, LOC104244802,
LOC104244920, LOC104244929, LOC104244987, LOC104245047, LOC104245059, LOC104245060, LOC104245075, LOC104245082, LOC104245094, LOC104245126, LOC104245141, LOC104245211, LOC104245308, LOC104245360, LOC104245369, LOC104245390, LOC104245429, LOC104245448, LOC104245452, LOC104245498, LOC104245501, LOC104245545, LOC104245567, LOC104245713, LOC104245715,
LOC104245722, LOC104245725, LOC104245763, LOC104245793, LOC104245810, LOC104245839, LOC104245882, LOC104245904, LOC104245912, LOC104245918, LOC104245947, LOC104246019, LOC104246030, LOC104246047, LOC104246052, LOC104246054, LOC104246057, LOC104246109, LOC104246127, LOC104246149, LOC104246293, LOC104246329, LOC104246352, LOC104246367, LOC104246423,
LOC104246476, LOC104246504, LOC104246523, LOC104246575, LOC104246589, LOC104246595, LOC104246633, LOC104246634, LOC104246636, LOC104246648, LOC104246708, LOC104246735, LOC104246751, LOC104246752, LOC104246762, LOC104246802, LOC104246904, LOC104246911, LOC104246913, LOC104246917, LOC104246939, LOC104246967, LOC104246976, LOC104246983, LOC104247002,
LOC104247018, LOC104247021, LOC104247077, LOC104247089, LOC104247159, LOC104247183, LOC104247188, LOC104247242, LOC104247243, LOC104247284, LOC104247306, LOC104247341, LOC104247376, LOC104247436, LOC104247443, LOC104247471, LOC104247540, LOC104247548, LOC104247573, LOC104247574, LOC104247586, LOC104247590, LOC104247595, LOC104247602, LOC104247608,
LOC104247656, LOC104247667, LOC104247670, LOC104247745, LOC104247772, LOC104247797, LOC104247812, LOC104247818, LOC104247832, LOC104247848, LOC104247851, LOC104247947, LOC104247951, LOC104248059, LOC104248072, LOC104248113, LOC104248117, LOC104248124, LOC104248181, LOC104248185, LOC104248227, LOC104248248, LOC104248281, LOC104248333, LOC104248389,
LOC104248394, LOC104248415, LOC104248416, LOC104248435, LOC104248469, LOC104248471, LOC104248554, LOC104248590, LOC104248616, LOC104248619, LOC104248651, LOC104248671, LOC104248672, LOC104248845, LOC104248848, LOC104248881, LOC104248925, LOC104248928, LOC104248934, LOC104248966, LOC104249063, LOC104249099, LOC104249151, LOC104249176, LOC104249196,
LOC104249263, LOC104249287, LOC104249426, LOC104249428, LOC104249446, LOC104249469, LOC104249499, LOC104249550, LOC104249580, LOC104249601, LOC104249608, LOC104249736, LOC104249778, LOC104249792, LOC104249835, LOC104249851, LOC104249944, LOC104250109, LOC104250110, LOC104250134, LOC104250174, ndhB, ndhD, NisyCp089, NisyCp090,
NisyCp103, rpl33, rps16, TRNAA-UGC, TRNAC-GCA, TRNAD-GUC, TRNAI-AAU, TRNAL-CAA, TRNAL-CAG, TRNAL-UAA, TRNAN-GUU, TRNAP-AGG, TRNAQ-CUG, TRNAS-AGA, TRNAS-GCU, TRNAV-AAC, TRNAW-CCA, trnN, ycf1
